# D-Amino acid metabolism - Mycolicibacterium anyangense
KEGG pathway many00470
Organism: Mycolicibacterium anyangense (Prokaryotes > Bacteria > Actinomycetota > Mycolicibacterium)
Derived from the reference map by orthology, which does not show that the pathway is active here.
Class: Metabolism > Metabolism of other amino acids

## Reactions
  D-Arginine => D-Ornithine. D-Arginine + H2O <=> D-Ornithine + Urea (R02458, EC 3.5.3.10). Catalysed by guanidinobutyrase / D-arginase: speB_1 (MANY_12060), speB_3 (MANY_40040).
  L-Alanine <=> D-Alanine (R00401, EC 5.1.1.1). Catalysed by alanine racemase: alr (MANY_50810).
  D-Alanine => D-Alanyl-D-alanine. ATP + 2 D-Alanine <=> ADP + Orthophosphate + D-Alanyl-D-alanine (R01150, EC 6.3.2.4). Catalysed by D-alanine-D-alanine ligase: ddl (MANY_04030).
  D-Alanine => O-D-Alanyl-poly(ribitol phosphate). ATP + D-Alanine + Poly(ribitol phosphate) <=> AMP + Diphosphate + O-D-Alanyl-poly(ribitol phosphate) (R02718, EC 6.1.1.13). Catalysed by D-alanine--poly(phosphoribitol) ligase subunit 1: MANY_00120.
  D-Glutamine => D-Glutamate. D-Glutamine + H2O <=> D-Glutamate + Ammonia (R01579, EC 3.5.1.2). Catalysed by glutaminase: MANY_22690; phosphoribosylformylglycinamidine synthase subunit PurQ / glutaminase: purQ (MANY_31420).
  D-Glutamate => UDP-N-acetylmuramoyl-L-alanyl-D-glutamate. ATP + UDP-N-acetylmuramoyl-L-alanine + D-Glutamate <=> ADP + Orthophosphate + UDP-N-acetylmuramoyl-L-alanyl-D-glutamate (R02783, EC 6.3.2.9). Catalysed by UDP-N-acetylmuramoylalanine--D-glutamate ligase: murD (MANY_17900).
  L-Glutamate <=> D-Glutamate (R00260, EC 5.1.1.3). Catalysed by glutamate racemase: murI (MANY_22410).
  LL-2,6-Diaminoheptanedioate <=> meso-2,6-Diaminoheptanedioate (R02735, EC 5.1.1.7). Catalysed by diaminopimelate epimerase: dapF (MANY_06990).
  meso-2,6-Diaminoheptanedioate => L-Lysine. meso-2,6-Diaminoheptanedioate <=> L-Lysine + CO2 (R00451, EC 4.1.1.20). Catalysed by diaminopimelate decarboxylase: lysA_1 (MANY_10320), lysA_2 (MANY_22990).
